GDP-L-fucose biosynthesis via de novo pathway in Cohnella abietis

Class: Nucleotide-sugar biosynthesis. Proteins placed by automatic annotation (unreviewed entries).

Sub-pathway: GDP-L-fucose from GDP-alpha-D-mannose
Step 2 of 2: GDP-L-fucose synthase (EC 1.1.1.271). Genes: fcl_1 (KCTCHS21_11660, A0A3T1D0X9), fcl_2 (KCTCHS21_55800, A0A3T1DDF1)
  GDP-beta-L-fucose + NADP(+) = GDP-4-dehydro-alpha-D-rhamnose + NADPH + H(+) [RHEA:18885]
